A KEGG organism pathway
Organism: Methylomonas stagni (Prokaryotes > Bacteria > other Gammaproteobacteria > Methylomonas)
Genes are placed on KEGG's reference pathway by orthology. The organism may not use every step.
Only part of this genome's gene assignments is listed here.

Reactions:
* N-Acetyl-L-glutamate => N-Acetyl-L-glutamate 5-phosphate. ATP + N-Acetyl-L-glutamate <=> ADP + N-Acetyl-L-glutamate 5-phosphate (R02649, EC 2.7.2.8). Catalysed by acetylglutamate kinase: argB (ACP4CD_11255).
* N-Acetyl-L-glutamate 5-phosphate => N-Acetyl-L-glutamate 5-semialdehyde. N-Acetyl-L-glutamate 5-semialdehyde + Orthophosphate + NADP+ <=> N-Acetyl-L-glutamate 5-phosphate + NADPH + H+ (R03443, EC 1.2.1.38). Catalysed by N-acetyl-gamma-glutamyl-phosphate reductase: argC (ACP4CD_09355).
* Ammonia => L-Glutamine. ATP + L-Glutamate + Ammonia <=> ADP + Orthophosphate + L-Glutamine (R00253, EC 6.3.1.2). Catalysed by glutamine synthetase: glnA (ACP4CD_01655).
* Urea => Ammonia + HCO3-. Urea + 2 H2O <=> HCO3- + 2 Ammonia (R13420, EC 3.5.1.5). Catalysed by urease subunit alpha: ureC (ACP4CD_12545); urease subunit gamma: ureA (ACP4CD_12535).

This pathway is Arginine biosynthesis - Methylomonas stagni.
KEGG pathway msta00220
Class: Metabolism > Amino acid metabolism
